Vibrio-natriegens-ATCC_14048-M9 (27410/27410-group-assigment-12): Fatty acid synthesis
Organism: Vibrio natriegens NBRC 15636 = ATCC 14048 = DSM 759
15 reactions and 4 genes.
The model file names no subsystems; reactions are grouped by the subsystem or pathway that their identifiers have in BiGG, VMH, KEGG or MetaCyc, so a group may be only a fragment of its pathway.

- Acetoacetyl-ACP + 11 H+ + 3 Malonyl-[acyl-carrier protein] + 8 Nicotinamide adenine dinucleotide phosphate - reduced → 3 Acyl carrier protein + 3 CO2 + Decanoyl-ACP (n-C10:0ACP) + 4 H2O + 8 Nicotinamide adenine dinucleotide phosphate in the cytosol. Fatty acid biosynthesis (n-C10:0), encoded by WP_020333770.1 or (WP_020333770.1 and WP_020334789.1).
- Decanoyl-ACP (n-C10:0ACP) + 3 H+ + Malonyl-[acyl-carrier protein] + 2 Nicotinamide adenine dinucleotide phosphate - reduced → Acyl carrier protein + CO2 + Dodecanoyl-ACP (n-C12:0ACP) + H2O + 2 Nicotinamide adenine dinucleotide phosphate in the cytosol. Fatty acid biosynthesis (n-C12:0), encoded by WP_020333770.1 or (WP_020333770.1 and WP_020334789.1).
- Dodecanoyl-ACP (n-C12:0ACP) + 3 H+ + Malonyl-[acyl-carrier protein] + 2 Nicotinamide adenine dinucleotide phosphate - reduced → Acyl carrier protein + CO2 + H2O + Myristoyl-ACP (n-C14:0ACP) + 2 Nicotinamide adenine dinucleotide phosphate in the cytosol. Fatty acid biosynthesis (n-C14:0), encoded by WP_020333770.1 or (WP_020333770.1 and WP_020334789.1).
- 3 H+ + Malonyl-[acyl-carrier protein] + Myristoyl-ACP (n-C14:0ACP) + 2 Nicotinamide adenine dinucleotide phosphate - reduced → Acyl carrier protein + CO2 + H2O + 2 Nicotinamide adenine dinucleotide phosphate + Palmitoyl-ACP (n-C16:0ACP) in the cytosol. Fatty acid biosynthesis (n-C16:0), encoded by WP_020333770.1 or (WP_020333770.1 and WP_020334789.1).
- 3 H+ + Malonyl-[acyl-carrier protein] + 2 Nicotinamide adenine dinucleotide phosphate - reduced + Palmitoyl-ACP (n-C16:0ACP) → Acyl carrier protein + CO2 + H2O + 2 Nicotinamide adenine dinucleotide phosphate + Octadecanoyl-ACP (n-C18:0ACP) in the cytosol. Fatty acid biosynthesis (n-C18:0), encoded by WP_020333770.1 or (WP_020333770.1 and WP_020334789.1).
- 3 H+ + Malonyl-[acyl-carrier protein] + 2 Nicotinamide adenine dinucleotide phosphate - reduced + Octadecanoyl-ACP (n-C18:0ACP) → Acyl carrier protein + CO2 + H2O + 2 Nicotinamide adenine dinucleotide phosphate + Eicosanoyl-ACP (n-C20:0) in the cytosol. Fatty acid biosynthesis (n-C20:0), encoded by WP_020333770.1 or (WP_020333770.1 and WP_020334789.1).
- 2 H+ + Malonyl-[acyl-carrier protein] + Nicotinamide adenine dinucleotide phosphate - reduced + Palmitoyl-ACP (n-C16:0ACP) → Acyl carrier protein + CO2 + H2O + Nicotinamide adenine dinucleotide phosphate + Cis-octadec-11-enoyl-[acyl-carrier protein] (n-C18:1) in the cytosol. Fatty acid biosynthesis (n-C18:1), encoded by WP_020333770.1 or (WP_020333770.1 and WP_020334789.1).
- 2 H+ + Malonyl-[acyl-carrier protein] + Nicotinamide adenine dinucleotide phosphate - reduced + Palmitoyl-ACP (n-C16:0ACP) → (R)-3-Hydroxyoctadecanoyl-[acyl-carrier protein] + Acyl carrier protein + CO2 + Nicotinamide adenine dinucleotide phosphate in the cytosol. KAS HP2, encoded by WP_020333736.1 or WP_020333770.1 or (WP_020333770.1 and WP_020334789.1).
- 2 H+ + Malonyl-[acyl-carrier protein] + Myristoyl-ACP (n-C14:0ACP) + Nicotinamide adenine dinucleotide phosphate - reduced → Acyl carrier protein + CO2 + H2O + Cis-hexadec-9-enoyl-[acyl-carrier protein] (n-C16:1) + Nicotinamide adenine dinucleotide phosphate in the cytosol. Fatty acid biosynthesis (n-C16:1), encoded by WP_020333770.1 or (WP_020333770.1 and WP_020334789.1).
- 2 H+ + Malonyl-[acyl-carrier protein] + Myristoyl-ACP (n-C14:0ACP) + Nicotinamide adenine dinucleotide phosphate - reduced → R-3-hydroxypalmitoyl-[acyl-carrier protein] + Acyl carrier protein + CO2 + Nicotinamide adenine dinucleotide phosphate in the cytosol. KAS HP, encoded by WP_020333770.1 or (WP_020333770.1 and WP_020334789.1).
- Dodecanoyl-ACP (n-C12:0ACP) + 2 H+ + Malonyl-[acyl-carrier protein] + Nicotinamide adenine dinucleotide phosphate - reduced → Acyl carrier protein + CO2 + H2O + Nicotinamide adenine dinucleotide phosphate + Cis-tetradec-7-enoyl-[acyl-carrier protein] (n-C14:1) in the cytosol. Fatty acid biosynthesis (n-C14:1), encoded by WP_020333770.1 or (WP_020333770.1 and WP_020334789.1).
- Acetoacetyl-ACP + 23 H+ + 7 Malonyl-[acyl-carrier protein] + 16 Nicotinamide adenine dinucleotide phosphate - reduced → 7 Acyl carrier protein + 7 CO2 + 8 H2O + 16 Nicotinamide adenine dinucleotide phosphate + Octadecanoyl-ACP (n-C18:0ACP) in the cytosol. C180SN, encoded by WP_020333736.1.
- Acetyl-CoA + 23 H+ + 8 Malonyl-CoA + 16 Nicotinamide adenine dinucleotide phosphate - reduced → 8 CO2 + 9 Coenzyme A + 7 H2O + 16 Nicotinamide adenine dinucleotide phosphate + Octadecanoate (n-C18:0) in the cytosol. B-ketoacyl synthetase (octadecanoate) (EC 2.3.1.41), encoded by WP_020333736.1 or (WP_020333736.1 and WP_020334842.1).
- Acetyl-CoA + 22 H+ + 8 Malonyl-CoA + 15 Nicotinamide adenine dinucleotide phosphate - reduced → 8 CO2 + 9 Coenzyme A + 7 H2O + 15 Nicotinamide adenine dinucleotide phosphate + Octadecenoate (n-C18:1) in the cytosol. B-ketoacyl synthetase (n-C18:1), encoded by WP_020333736.1 or (WP_020333736.1 and WP_020334842.1).
- Acetyl-CoA + 19 H+ + 7 Malonyl-CoA + 13 Nicotinamide adenine dinucleotide phosphate - reduced → 7 CO2 + 8 Coenzyme A + 6 H2O + Hexadecenoate (n-C16:1) + 13 Nicotinamide adenine dinucleotide phosphate in the cytosol. B-ketoacyl synthetase (n-C16:1), encoded by WP_020333736.1 or (WP_020333736.1 and WP_020334842.1).